Organism: Chryseobacterium wanjuense. Proteins placed by automatic annotation (unreviewed entries).

Other members. Genes: SAMN05421841_0012 (A0A1I0MJ40)

Pathway: purine nucleoside salvage (purine metabolism) in Chryseobacterium wanjuense.
